EMBL GEMs Xanthobacter autotrophicus Py2: Tyrosine, Tryptophan, and Phenylalanine Metabolism
Organism: Xanthobacter autotrophicus Py2
19 reactions and 26 genes.
The model file names no subsystems; reactions are grouped by the subsystem or pathway that their identifiers have in BiGG, VMH, KEGG or MetaCyc, so a group may be only a fragment of its pathway.

- D-Erythrose 4-phosphate + H2O + Phosphoenolpyruvate => 2-Dehydro-3-deoxy-D-arabino-heptonate 7-phosphate + Phosphate in the cytosol. 3-deoxy-D-arabino-heptulosonate 7-phosphate synthetase (EC 2.5.1.54), encoded by WP_012115203.1.
- 2-Dehydro-3-deoxy-D-arabino-heptonate 7-phosphate => 3-Dehydroquinate + Phosphate in the cytosol. 3-dehydroquinate synthase (EC 4.2.3.4), encoded by WP_012113657.1.
- 3-Dehydroquinate => 3-Dehydroshikimate + H2O in the cytosol. 3-dehydroquinate dehydratase, irreversible (EC 4.2.1.10), encoded by WP_041575779.1.
- 3-Dehydroshikimate + H+ + NADPH <=> NADP+ + Shikimate in the cytosol. Shikimate dehydrogenase (EC 1.1.1.282), encoded by WP_012113640.1 or WP_012113852.1.
- ATP + Shikimate => ADP + H+ + Shikimate 5-phosphate in the cytosol. Shikimate kinase (EC 2.7.1.71), no gene assigned.
- Phosphoenolpyruvate + Shikimate 5-phosphate <=> 5-O-(1-Carboxyvinyl)-3-phosphoshikimate + Phosphate in the cytosol. 3-phosphoshikimate 1-carboxyvinyltransferase (EC 2.5.1.19), encoded by WP_012113130.1.
- 5-O-(1-Carboxyvinyl)-3-phosphoshikimate => Chorismate + Phosphate in the cytosol. Chorismate synthase (EC 4.2.3.5), encoded by WP_012116106.1.
- Chorismate + L-Glutamine => Anthranilate + L-Glutamate + H+ + Pyruvate in the cytosol. Anthranilate synthase (EC 4.1.3.27), encoded by WP_011993030.1 or WP_012116347.1 or (WP_012116347.1 and WP_086017079.1).
- Anthranilate + 5-Phospho-alpha-D-ribose 1-diphosphate => Diphosphate + N-(5-Phospho-D-ribosyl)anthranilate in the cytosol. Anthranilate phosphoribosyltransferase (EC 2.4.2.18), encoded by WP_012116346.1 or WP_012116347.1.
- N-(5-Phospho-D-ribosyl)anthranilate => 1-(2-Carboxyphenylamino)-1-deoxy-D-ribulose 5-phosphate in the cytosol. Phosphoribosylanthranilate isomerase (irreversible) (EC 5.3.1.24), encoded by WP_012113715.1.
- 1-(2-Carboxyphenylamino)-1-deoxy-D-ribulose 5-phosphate + H+ => C'-(3-Indolyl)-glycerol 3-phosphate + CO2 + H2O in the cytosol. Indole-3-glycerol-phosphate synthase (EC 4.1.1.48), encoded by WP_012116345.1.
- C'-(3-Indolyl)-glycerol 3-phosphate + L-Serine => Glyceraldehyde 3-phosphate + H2O + L-Tryptophan in the cytosol. Tryptophan synthase (indoleglycerol phosphate) (EC 4.2.1.20), encoded by WP_012113716.1 and WP_041575312.1.
- C'-(3-Indolyl)-glycerol 3-phosphate => Glyceraldehyde 3-phosphate + Indole in the cytosol. Tryptophan synthase (indoleglycerol phosphate) (EC 4.2.1.20), encoded by WP_041575312.1.
- Indole + L-Serine => H2O + L-Tryptophan in the cytosol. Tryptophan synthase (indole) (EC 4.2.1.20), encoded by WP_012113716.1.
- 2-Oxoglutarate + L-Phenylalanine <=> L-Glutamate + Phenylpyruvate in the cytosol. Phenylalanine transaminase (EC 2.6.1.9), encoded by WP_011995958.1 or WP_011996052.1 or WP_011996059.1 or WP_011996072.1 or WP_012114311.1 or WP_012114576.1 or WP_012114728.1 or WP_012116528.1.
- 2-Oxoglutarate + L-Tyrosine <=> 3-(4-Hydroxyphenyl)pyruvate + L-Glutamate in the cytosol. Tyrosine transaminase (EC 2.6.1.1, 2.6.1.5, 2.6.1.57), encoded by WP_011995958.1 or WP_011996052.1 or WP_011996059.1 or WP_012114311.1 or WP_012114728.1 or WP_012116528.1.
- Chorismate => Prephenate in the cytosol. Chorismate mutase (EC 5.4.99.5), encoded by WP_011996053.1 or WP_086017101.1.
- NAD+ + Prephenate => 3-(4-Hydroxyphenyl)pyruvate + CO2 + NADH in the cytosol. Prephenate dehydrogenase (EC 1.3.1.12), encoded by WP_011996051.1 or WP_012113130.1.
- H+ + Prephenate => CO2 + H2O + Phenylpyruvate in the cytosol. Prephenate dehydratase (EC 4.2.1.91), encoded by WP_011996053.1 or WP_086017101.1.